Chromatin organisation > post-translational histone modification > PRC1 bifunctional histone ubiquitination and methylation reader complex > associated factors > methylation reader (SHL/EBS)
Marchantia polymorpha, MapMan bin assignment (PLAZA 5.0)

Identifier: 12.3.6.2.1
Parent bin: Chromatin organisation > post-translational histone modification > PRC1 bifunctional histone ubiquitination and methylation reader complex > associated factors

Genes assigned to this bin (5):
- Mapoly0035s0096
- Mapoly0041s0133
- Mapoly0041s0134
- Mapoly0059s0010
- Mapoly0180s0005
